Chromatin organisation > post-translational histone modification > histone lysine methylation > COMPASS histone trimethylation complex > component RBL
Brassica rapa, MapMan bin assignment (PLAZA 5.0)

Identifier: 12.3.3.1.2
Parent bin: Chromatin organisation > post-translational histone modification > histone lysine methylation > COMPASS histone trimethylation complex

Genes assigned to this bin (1):
- BraA01t03490Z
